(5Z)-dodecenoate biosynthesis II in Minicystis rosea
Subsystem of Minicystis-rosea (paromita98/RECONSTRUCTION-OF-GENOME-SCALE-METABOLIC-MODEL), a genome-scale metabolic model of Minicystis rosea. It holds 61 reactions and 13 genes.

reaction | equation | compartment | EC | gene rule | PMID
rxn05324_c0: Dodecanoyl-[acyl-carrier protein]:malonyl-CoA C-acyltransferase(decarboxylating, oxoacyl- and enoyl-reducing) | H+ + NADH + (2E)-Dodecenoyl-[acp] -> NAD + Dodecanoyl-ACP | cytosol | 2.3.1.86 | NZ_CP016211_1_13304001_13305551 or NZ_CP016211_1_13551650_13550145 or NZ_CP016211_1_3178756_3177104 or NZ_CP016211_1_5282130_5280631 or NZ_CP016211_1_8035431_8036960 or NZ_CP016211_1_8438867_8440465 or NZ_CP016211_1_9373393_9375018 | -
rxn05345_c0: dodecanoyl-[acyl-carrier-protein]:malonyl-[acyl-carrier-protein] C-acyltransferase (decarboxylating) | H+ + Dodecanoyl-ACP + Malonyl-acyl-carrierprotein- -> CO2 + 3-oxotetradecanoyl-acp + ACP | cytosol | 2.3.1.86 | NZ_CP016211_1_13304001_13305551 or NZ_CP016211_1_13551650_13550145 or NZ_CP016211_1_13983376_13982402 or NZ_CP016211_1_3178756_3177104 or NZ_CP016211_1_3443720_3442746 or NZ_CP016211_1_5282130_5280631 or NZ_CP016211_1_5654920_5653655 or NZ_CP016211_1_5961538_5960567 or NZ_CP016211_1_8035431_8036960 or NZ_CP016211_1_8438867_8440465 or NZ_CP016211_1_9373393_9375018 | -
rxn05342_c0: (3R)-3-Hydroxytetradecanoyl-[acyl-carrier-protein]:NADP+ oxidoreductase | NADP + HMA <-> H+ + NADPH + 3-oxotetradecanoyl-acp | cytosol | 2.3.1.86 | NZ_CP016211_1_13304001_13305551 or NZ_CP016211_1_13551650_13550145 or NZ_CP016211_1_3178756_3177104 or NZ_CP016211_1_3427563_3426823 or NZ_CP016211_1_5282130_5280631 or NZ_CP016211_1_8035431_8036960 or NZ_CP016211_1_8438867_8440465 or NZ_CP016211_1_9373393_9375018 | -
rxn05329_c0: (3R)-3-Hydroxybutanoyl-[acyl-carrier-protein] hydro-lyase | (R)-3-Hydroxybutanoyl-[acyl-carrier protein] -> H2O + But-2-enoyl-[acyl-carrier protein] | cytosol | 4.2.1.59, 4.2.1.58, 4.2.1.60, 4.2.1.61 | - | -
rxn05322_c0: Butyryl-[acyl-carrier protein]:malonyl-CoA C-acyltransferase(decarboxylating, oxoacyl- and enoyl-reducing) | H+ + NADH + But-2-enoyl-[acyl-carrier protein] -> NAD + Butyryl-ACP | cytosol | 2.3.1.86 | NZ_CP016211_1_13304001_13305551 or NZ_CP016211_1_13551650_13550145 or NZ_CP016211_1_3178756_3177104 or NZ_CP016211_1_5282130_5280631 or NZ_CP016211_1_8035431_8036960 or NZ_CP016211_1_8438867_8440465 or NZ_CP016211_1_9373393_9375018 | -
rxn05346_c0: butyryl-[acyl-carrier protein]:malonyl-[acyl-carrier-protein] C-acyltransferase (decarboxylating) | H+ + Butyryl-ACP + Malonyl-acyl-carrierprotein- -> CO2 + 3-Oxohexanoyl-[acp] + ACP | cytosol | 2.3.1.86 | NZ_CP016211_1_13304001_13305551 or NZ_CP016211_1_13551650_13550145 or NZ_CP016211_1_13983376_13982402 or NZ_CP016211_1_3178756_3177104 or NZ_CP016211_1_3443720_3442746 or NZ_CP016211_1_5282130_5280631 or NZ_CP016211_1_5654920_5653655 or NZ_CP016211_1_5961538_5960567 or NZ_CP016211_1_8035431_8036960 or NZ_CP016211_1_8438867_8440465 or NZ_CP016211_1_9373393_9375018 | -
rxn05337_c0: (3R)-3-Hydroxyhexanoyl-[acyl-carrier-protein]:NADP+ oxidoreductase | NADP + D-3-Hydroxyhexanoyl-[acp] <-> H+ + NADPH + 3-Oxohexanoyl-[acp] | cytosol | 2.3.1.86 | NZ_CP016211_1_13304001_13305551 or NZ_CP016211_1_13551650_13550145 or NZ_CP016211_1_3178756_3177104 or NZ_CP016211_1_3427563_3426823 or NZ_CP016211_1_5282130_5280631 or NZ_CP016211_1_8035431_8036960 or NZ_CP016211_1_8438867_8440465 or NZ_CP016211_1_9373393_9375018 | -
rxn07981_c0: 3-hydroxyacyl-[acyl-carrier-protein] dehydratase (n-C4:0) | (R)-3-Hydroxyacyl-[acyl-carrier protein] <-> H2O + But-2-enoyl-[acyl-carrier protein] | cytosol | 4.2.1.59, 4.2.1.58, 4.2.1.60, 4.2.1.61 | - | -
rxn05330_c0: (3R)-3-Hydroxybutanoyl-[acyl-carrier-protein] hydro-lyase | D-3-Hydroxyhexanoyl-[acp] <-> H2O + (2E)-Hexenoyl-[acp] | cytosol | 2.3.1.86 | NZ_CP016211_1_13304001_13305551 or NZ_CP016211_1_13551650_13550145 or NZ_CP016211_1_3178756_3177104 or NZ_CP016211_1_5282130_5280631 or NZ_CP016211_1_8035431_8036960 or NZ_CP016211_1_8438867_8440465 or NZ_CP016211_1_9373393_9375018 | -
rxn05326_c0: Hexanoyl-[acyl-carrier protein]:malonyl-CoA C-acyltransferase(decarboxylating, oxoacyl- and enoyl-reducing) | H+ + NADH + (2E)-Hexenoyl-[acp] -> NAD + Hexanoyl-ACP | cytosol | 2.3.1.86 | NZ_CP016211_1_13304001_13305551 or NZ_CP016211_1_13551650_13550145 or NZ_CP016211_1_3178756_3177104 or NZ_CP016211_1_5282130_5280631 or NZ_CP016211_1_8035431_8036960 or NZ_CP016211_1_8438867_8440465 or NZ_CP016211_1_9373393_9375018 | -
rxn05350_c0: hexanoyl-[acyl-carrier protein]:malonyl-[acyl-carrier-protein] C-acyltransferase (decarboxylating) | H+ + Hexanoyl-ACP + Malonyl-acyl-carrierprotein- -> CO2 + 3-oxooctanoyl-acp + ACP | cytosol | 2.3.1.86 | NZ_CP016211_1_13304001_13305551 or NZ_CP016211_1_13551650_13550145 or NZ_CP016211_1_13983376_13982402 or NZ_CP016211_1_3178756_3177104 or NZ_CP016211_1_3443720_3442746 or NZ_CP016211_1_5282130_5280631 or NZ_CP016211_1_5654920_5653655 or NZ_CP016211_1_5961538_5960567 or NZ_CP016211_1_8035431_8036960 or NZ_CP016211_1_8438867_8440465 or NZ_CP016211_1_9373393_9375018 | -
rxn05341_c0: (3R)-3-Hydroxyoctanoyl-[acyl-carrier-protein]:NADP+ oxidoreductase | NADP + (R)-3-Hydroxyoctanoyl-[acyl-carrier protein] <-> H+ + NADPH + 3-oxooctanoyl-acp | cytosol | 2.3.1.86 | NZ_CP016211_1_13304001_13305551 or NZ_CP016211_1_13551650_13550145 or NZ_CP016211_1_3178756_3177104 or NZ_CP016211_1_3427563_3426823 or NZ_CP016211_1_5282130_5280631 or NZ_CP016211_1_8035431_8036960 or NZ_CP016211_1_8438867_8440465 or NZ_CP016211_1_9373393_9375018 | -
rxn05332_c0: (3R)-3-Hydroxypalmitoyl-[acyl-carrier-protein] hydro-lyase | R-3-hydroxypalmitoyl-acyl-carrierprotein- <-> H2O + (2E)-Hexadecenoyl-[acp] | cytosol | 2.3.1.86 | NZ_CP016211_1_13304001_13305551 or NZ_CP016211_1_13551650_13550145 or NZ_CP016211_1_3178756_3177104 or NZ_CP016211_1_5282130_5280631 or NZ_CP016211_1_8035431_8036960 or NZ_CP016211_1_8438867_8440465 or NZ_CP016211_1_9373393_9375018 | -
rxn05328_c0: Hexadecanoyl-[acyl-carrier protein]:malonyl-CoA C-acyltransferase(decarboxylating, oxoacyl- and enoyl-reducing) | H+ + NADH + (2E)-Hexadecenoyl-[acp] -> NAD + hexadecanoyl-acp | cytosol | 2.3.1.86 | NZ_CP016211_1_13304001_13305551 or NZ_CP016211_1_13551650_13550145 or NZ_CP016211_1_3178756_3177104 or NZ_CP016211_1_5282130_5280631 or NZ_CP016211_1_8035431_8036960 or NZ_CP016211_1_8438867_8440465 or NZ_CP016211_1_9373393_9375018 | -
rxn08392_c0: trans hexadecenoyl-[acp] reductase | H+ + NADH + (2E)-Hexadecenoyl-[acp] -> NAD + Palmitoyl-ACP | cytosol | 1.3.1.9 | - | -
rxn08001_c0: 3-oxoacyl-[acyl-carrier-protein] synthase (n-C18:0) | H+ + Malonyl-acyl-carrierprotein- + Palmitoyl-ACP -> CO2 + ACP + 3-Oxooctadecanoyl-[acyl-carrier protein] | cytosol | 2.3.1.179, 2.3.1.41 | NZ_CP016211_1_5654920_5653655 | -
rxn07992_c0: 3-oxoacyl-[acyl-carrier-protein] reductase (n-C18:0) | H+ + NADPH + 3-Oxooctadecanoyl-[acyl-carrier protein] <-> NADP + R-3-Hydroxyoctadecanoyl-acyl-carrierprotein- | cytosol | 1.1.1.100 | NZ_CP016211_1_3427563_3426823 | -
rxn07979_c0: 3-hydroxyacyl-[acyl-carrier-protein] dehydratase (n-C18:0) | R-3-Hydroxyoctadecanoyl-acyl-carrierprotein- -> H2O + trans-octadec-2-enoyl-[acyl-carrier protein] | cytosol | 4.2.1.59, 4.2.1.58, 4.2.1.60, 4.2.1.61 | - | -
rxn05334_c0: (3R)-3-Hydroxybutanoyl-[acyl-carrier-protein] hydro-lyase | (R)-3-Hydroxyoctanoyl-[acyl-carrier protein] -> H2O + (2E)-Octenoyl-[acp] | cytosol | 2.3.1.86 | NZ_CP016211_1_13304001_13305551 or NZ_CP016211_1_13551650_13550145 or NZ_CP016211_1_3178756_3177104 or NZ_CP016211_1_5282130_5280631 or NZ_CP016211_1_8035431_8036960 or NZ_CP016211_1_8438867_8440465 or NZ_CP016211_1_9373393_9375018 | -
rxn05325_c0: Octanoyl-[acyl-carrier protein]:malonyl-CoA C-acyltransferase(decarboxylating, oxoacyl- and enoyl-reducing) | H+ + NADH + (2E)-Octenoyl-[acp] -> NAD + Octanoyl-ACP | cytosol | 2.3.1.86 | NZ_CP016211_1_13304001_13305551 or NZ_CP016211_1_13551650_13550145 or NZ_CP016211_1_3178756_3177104 or NZ_CP016211_1_5282130_5280631 or NZ_CP016211_1_8035431_8036960 or NZ_CP016211_1_8438867_8440465 or NZ_CP016211_1_9373393_9375018 | -
rxn05343_c0: Octanoyl-[acyl-carrier protein]:malonyl-[acyl-carrier-protein] C-acyltransferase (decarboxylating) | H+ + Octanoyl-ACP + Malonyl-acyl-carrierprotein- -> CO2 + 3-oxodecanoyl-acp + ACP | cytosol | 2.3.1.86 | NZ_CP016211_1_13304001_13305551 or NZ_CP016211_1_13551650_13550145 or NZ_CP016211_1_13983376_13982402 or NZ_CP016211_1_3178756_3177104 or NZ_CP016211_1_3443720_3442746 or NZ_CP016211_1_5282130_5280631 or NZ_CP016211_1_5654920_5653655 or NZ_CP016211_1_5961538_5960567 or NZ_CP016211_1_8035431_8036960 or NZ_CP016211_1_8438867_8440465 or NZ_CP016211_1_9373393_9375018 | -
rxn05338_c0: (3R)-3-Hydroxydecanoyl-[acyl-carrier-protein]:NADP+ oxidoreductase | H+ + NADPH + 3-oxodecanoyl-acp -> NADP + (R)-3-Hydroxydecanoyl-[acyl-carrier protein] | cytosol | 2.3.1.86 | NZ_CP016211_1_13304001_13305551 or NZ_CP016211_1_13551650_13550145 or NZ_CP016211_1_3178756_3177104 or NZ_CP016211_1_3427563_3426823 or NZ_CP016211_1_5282130_5280631 or NZ_CP016211_1_8035431_8036960 or NZ_CP016211_1_8438867_8440465 or NZ_CP016211_1_9373393_9375018 | -
rxn05333_c0: (3R)-3-Hydroxybutanoyl-[acyl-carrier-protein] hydro-lyase | (R)-3-Hydroxydecanoyl-[acyl-carrier protein] <-> H2O + (2E)-Decenoyl-[acp] | cytosol | 2.3.1.86 | NZ_CP016211_1_13304001_13305551 or NZ_CP016211_1_13551650_13550145 or NZ_CP016211_1_3178756_3177104 or NZ_CP016211_1_5282130_5280631 or NZ_CP016211_1_8035431_8036960 or NZ_CP016211_1_8438867_8440465 or NZ_CP016211_1_9373393_9375018 | -
rxn05327_c0: Decanoyl-[acyl-carrier protein]:malonyl-CoA C-acyltransferase(decarboxylating, oxoacyl- and enoyl-reducing) | H+ + NADH + (2E)-Decenoyl-[acp] -> NAD + Decanoyl-ACP | cytosol | 2.3.1.86 | NZ_CP016211_1_13304001_13305551 or NZ_CP016211_1_13551650_13550145 or NZ_CP016211_1_3178756_3177104 or NZ_CP016211_1_5282130_5280631 or NZ_CP016211_1_8035431_8036960 or NZ_CP016211_1_8438867_8440465 or NZ_CP016211_1_9373393_9375018 | -
rxn05348_c0: Decanoyl-[acyl-carrier protein]:malonyl-[acyl-carrier-protein] C-acyltransferase (decarboxylating) | H+ + Decanoyl-ACP + Malonyl-acyl-carrierprotein- -> CO2 + 3-oxododecanoyl-acp + ACP | cytosol | 2.3.1.86 | NZ_CP016211_1_13304001_13305551 or NZ_CP016211_1_13551650_13550145 or NZ_CP016211_1_13983376_13982402 or NZ_CP016211_1_3178756_3177104 or NZ_CP016211_1_3443720_3442746 or NZ_CP016211_1_5282130_5280631 or NZ_CP016211_1_5654920_5653655 or NZ_CP016211_1_5961538_5960567 or NZ_CP016211_1_8035431_8036960 or NZ_CP016211_1_8438867_8440465 or NZ_CP016211_1_9373393_9375018 | -
rxn05340_c0: (3R)-3-Hydroxydodecanoyl-[acyl-carrier-protein]:NADP+ oxidoreductase | NADP + D-3-Hydroxydodecanoyl-[acp] <-> H+ + NADPH + 3-oxododecanoyl-acp | cytosol | 2.3.1.86 | NZ_CP016211_1_13304001_13305551 or NZ_CP016211_1_13551650_13550145 or NZ_CP016211_1_3178756_3177104 or NZ_CP016211_1_3427563_3426823 or NZ_CP016211_1_5282130_5280631 or NZ_CP016211_1_8035431_8036960 or NZ_CP016211_1_8438867_8440465 or NZ_CP016211_1_9373393_9375018 | -
rxn05335_c0: (3R)-3-Hydroxypalmitoyl-[acyl-carrier-protein] hydro-lyase | HMA <-> H2O + (2E)-Tetradecenoyl-[acp] | cytosol | 2.3.1.86 | NZ_CP016211_1_13304001_13305551 or NZ_CP016211_1_13551650_13550145 or NZ_CP016211_1_3178756_3177104 or NZ_CP016211_1_5282130_5280631 or NZ_CP016211_1_8035431_8036960 or NZ_CP016211_1_8438867_8440465 or NZ_CP016211_1_9373393_9375018 | -
rxn05323_c0: Tetradecanoyl-[acyl-carrier protein]:malonyl-CoA C-acyltransferase(decarboxylating, oxoacyl- and enoyl-reducing) | H+ + NADH + (2E)-Tetradecenoyl-[acp] -> NAD + Myristoyl-ACP | cytosol | 2.3.1.86 | NZ_CP016211_1_13304001_13305551 or NZ_CP016211_1_13551650_13550145 or NZ_CP016211_1_3178756_3177104 or NZ_CP016211_1_5282130_5280631 or NZ_CP016211_1_8035431_8036960 or NZ_CP016211_1_8438867_8440465 or NZ_CP016211_1_9373393_9375018 | -
rxn05344_c0: Tetradecanoyl-[acyl-carrier protein]:malonyl-[acyl-carrier-protein] C-acyltransferase (decarboxylating) | H+ + Myristoyl-ACP + Malonyl-acyl-carrierprotein- -> CO2 + 3-oxohexadecanoyl-acp + ACP | cytosol | 2.3.1.86 | NZ_CP016211_1_13304001_13305551 or NZ_CP016211_1_13551650_13550145 or NZ_CP016211_1_13983376_13982402 or NZ_CP016211_1_3178756_3177104 or NZ_CP016211_1_3443720_3442746 or NZ_CP016211_1_5282130_5280631 or NZ_CP016211_1_5654920_5653655 or NZ_CP016211_1_5961538_5960567 or NZ_CP016211_1_8035431_8036960 or NZ_CP016211_1_8438867_8440465 or NZ_CP016211_1_9373393_9375018 | -
rxn05336_c0: (3R)-3-Hydroxypalmitoyl-[acyl-carrier-protein]:NADP+ oxidoreductase | NADP + R-3-hydroxypalmitoyl-acyl-carrierprotein- <-> H+ + NADPH + 3-oxohexadecanoyl-acp | cytosol | 2.3.1.86 | NZ_CP016211_1_13304001_13305551 or NZ_CP016211_1_13551650_13550145 or NZ_CP016211_1_3178756_3177104 or NZ_CP016211_1_3427563_3426823 or NZ_CP016211_1_5282130_5280631 or NZ_CP016211_1_8035431_8036960 or NZ_CP016211_1_8438867_8440465 or NZ_CP016211_1_9373393_9375018 | -
rxn05339_c0: (3R)-3-Hydroxybutanoyl-[acyl-carrier protein]:NADP+ oxidoreductase | NADP + (R)-3-Hydroxybutanoyl-[acyl-carrier protein] <-> H+ + NADPH + Acetoacetyl-ACP | cytosol | 2.3.1.86 | NZ_CP016211_1_13304001_13305551 or NZ_CP016211_1_13551650_13550145 or NZ_CP016211_1_3178756_3177104 or NZ_CP016211_1_3427563_3426823 or NZ_CP016211_1_5282130_5280631 or NZ_CP016211_1_8035431_8036960 or NZ_CP016211_1_8438867_8440465 or NZ_CP016211_1_9373393_9375018 | -
rxn05347_c0: Acyl-[acyl-carrier-protein]:malonyl-[acyl-carrier-protein] C-acyltransferase (decarboxylating) | H+ + Malonyl-acyl-carrierprotein- + Acetyl-ACP -> CO2 + Acetoacetyl-ACP + ACP | cytosol | 2.3.1.86 | NZ_CP016211_1_13304001_13305551 or NZ_CP016211_1_13551650_13550145 or NZ_CP016211_1_13983376_13982402 or NZ_CP016211_1_3178756_3177104 or NZ_CP016211_1_3443720_3442746 or NZ_CP016211_1_5282130_5280631 or NZ_CP016211_1_5654920_5653655 or NZ_CP016211_1_5961538_5960567 or NZ_CP016211_1_8035431_8036960 or NZ_CP016211_1_8438867_8440465 or NZ_CP016211_1_9373393_9375018 | -
rxn05994_c0: acyl-[acyl-carrier-protein]:NAD+ oxidoreductase | H+ + NADH + trans-2,3-Dehydroacyl-[acyl-carrier protein] -> NAD + Acyl-[acyl-carrier protein] | cytosol | 1.3.1.9 | - | -
rxn06698_c0: (3R)-3-Hydroxypalmitoyl-[acyl-carrier protein] hydro-lyase | R-3-hydroxypalmitoyl-acyl-carrierprotein- <-> H2O + 2-Hexadecenoyl-[acyl-carrier protein] | cytosol | 4.2.1.59, 4.2.1.58, 4.2.1.60, 4.2.1.61 | - | -
rxn07579_c0: rxn07579 | H+ + NADH + (2E)-Octadecenoyl-[acp] -> NAD + Stearoyl-[acyl-carrier protein] | cytosol | 1.3.1.9 | - | -
rxn07997_c0: 3-oxoacyl-[acyl-carrier-protein] synthase (n-C12:1) | H+ + Malonyl-acyl-carrierprotein- + cis-dec-3-enoyl-[acyl-carrier protein] -> CO2 + ACP + 3-oxo-cis-dodec-5-enoyl-[acyl-carrier protein] | cytosol | 2.3.1.179, 2.3.1.41 | NZ_CP016211_1_5654920_5653655 | -
rxn07987_c0: 3-oxoacyl-[acyl-carrier-protein] reductase (n-C12:1) | H+ + NADPH + 3-oxo-cis-dodec-5-enoyl-[acyl-carrier protein] <-> NADP + (R)-3-hydroxy-cis-dodec-5-enoyl-[acyl-carrier protein] | cytosol | 1.1.1.100 | NZ_CP016211_1_3427563_3426823 | -
rxn07976_c0: 3-hydroxyacyl-[acyl-carrier-protein] dehydratase (n-C12:1) | (R)-3-hydroxy-cis-dodec-5-enoyl-[acyl-carrier protein] -> H2O + trans-3-cis-5-dodecenoyl-[acyl-carrier protein] | cytosol | 4.2.1.59, 4.2.1.58, 4.2.1.60, 4.2.1.61 | - | -
rxn08386_c0: enoyl-[acyl-carrier-protein] reductase (NADH) (n-C12:1) | H+ + NADH + trans-3-cis-5-dodecenoyl-[acyl-carrier protein] <-> NAD + cis-dodec-5-enoyl-[acyl-carrier protein] | cytosol | 1.3.1.9 | - | -
rxn07998_c0: 3-oxoacyl-[acyl-carrier-protein] synthase (n-C14:1) | H+ + Malonyl-acyl-carrierprotein- + cis-dodec-5-enoyl-[acyl-carrier protein] -> CO2 + ACP + 3-oxo-cis-myristol-7-eoyl-[acyl-carrier protein] | cytosol | 2.3.1.179, 2.3.1.41 | NZ_CP016211_1_5654920_5653655 | -
rxn07989_c0: 3-oxoacyl-[acyl-carrier-protein] reductase (n-C14:1) | H+ + NADPH + 3-oxo-cis-myristol-7-eoyl-[acyl-carrier protein] <-> NADP + (R)-3-hydroxy-cis-myristol-7-eoyl-[acyl-carrier protein] | cytosol | 1.1.1.100 | NZ_CP016211_1_3427563_3426823 | -
rxn07977_c0: 3-hydroxyacyl-[acyl-carrier-protein] dehydratase (n-C14:1) | (R)-3-hydroxy-cis-myristol-7-eoyl-[acyl-carrier protein] -> H2O + trans-3-cis-7-myristoleoyl-[acyl-carrier protein] | cytosol | 4.2.1.59, 4.2.1.58, 4.2.1.60, 4.2.1.61 | - | -
rxn08390_c0: enoyl-[acyl-carrier-protein] reductase (NADH) (n-C14:1) | H+ + NADH + trans-3-cis-7-myristoleoyl-[acyl-carrier protein] <-> NAD + Tetradecenoyl-ACP | cytosol | 1.3.1.9 | - | -
rxn08000_c0: 3-oxoacyl-[acyl-carrier-protein] synthase (n-C16:1) | H+ + Malonyl-acyl-carrierprotein- + Tetradecenoyl-ACP -> CO2 + ACP + 3-oxo-cis-palm-9-eoyl-[acyl-carrier protein] | cytosol | 2.3.1.179, 2.3.1.41 | NZ_CP016211_1_5654920_5653655 | -
rxn07991_c0: 3-oxoacyl-[acyl-carrier-protein] reductase (n-C16:1) | H+ + NADPH + 3-oxo-cis-palm-9-eoyl-[acyl-carrier protein] <-> NADP + (R)-3-hydroxy-cis-palm-9-eoyl-[acyl-carrier protein] | cytosol | 1.1.1.100 | NZ_CP016211_1_3427563_3426823 | -
rxn07978_c0: 3-hydroxyacyl-[acyl-carrier-protein] dehydratase (n-C16:1) | (R)-3-hydroxy-cis-palm-9-eoyl-[acyl-carrier protein] -> H2O + trans-3-cis-9-palmitoleoyl-[acyl-carrier protein] | cytosol | 4.2.1.59, 4.2.1.58, 4.2.1.60, 4.2.1.61 | - | -
rxn08394_c0: enoyl-[acyl-carrier-protein] reductase (NADH) (n-C16:1) | H+ + NADH + trans-3-cis-9-palmitoleoyl-[acyl-carrier protein] <-> NAD + Hexadecenoyl-ACP | cytosol | 1.3.1.9 | - | -
rxn08002_c0: 3-oxoacyl-[acyl-carrier-protein] synthase (n-C18:1) | H+ + Malonyl-acyl-carrierprotein- + Hexadecenoyl-ACP -> CO2 + ACP + 3-oxo-cis-vacc-11-enoyl-[acyl-carrier protein] | cytosol | 2.3.1.179, 2.3.1.41 | NZ_CP016211_1_5654920_5653655 | -
rxn07993_c0: 3-oxoacyl-[acyl-carrier-protein] reductase (n-C18:1) | H+ + NADPH + 3-oxo-cis-vacc-11-enoyl-[acyl-carrier protein] <-> NADP + (R)-3-hydroxy-cis-vacc-11-enoyl-[acyl-carrier protein] | cytosol | 1.1.1.100 | NZ_CP016211_1_3427563_3426823 | -
rxn07980_c0: 3-hydroxyacyl-[acyl-carrier-protein] dehydratase (n-C18:1) | (R)-3-hydroxy-cis-vacc-11-enoyl-[acyl-carrier protein] -> H2O + trans-3-cis-11-vacceoyl-[acyl-carrier protein] | cytosol | 4.2.1.59, 4.2.1.58, 4.2.1.60, 4.2.1.61 | - | -
rxn08398_c0: enoyl-[acyl-carrier-protein] reductase (NADH) (n-C18:1) | H+ + NADH + trans-3-cis-11-vacceoyl-[acyl-carrier protein] <-> NAD + Octadecenoyl-ACP | cytosol | 1.3.1.9 | - | -
rxn09475_c0: acyl-CoA oxidase (octadecanoyl-CoA), peroxisomal | H+ + O2 + strcoa -> H2O2 + (2E)-Octadecenoyl-CoA | cytosol | 1.3.3.6 | NZ_CP016211_1_8252097_8253245 | -
rxn09476_c0: acyl-CoA oxidase (hexadecanoyl-CoA), peroxisomal | O2 + Palmitoyl-CoA -> H2O2 + (2E)-Hexadecenoyl-CoA | cytosol | 1.3.3.6 | NZ_CP016211_1_8252097_8253245 | -
rxn09477_c0: acyl-CoA oxidase | O2 + Myristoyl-CoA -> H2O2 + (2E)-Tetradecenoyl-CoA | cytosol | 1.3.3.6 | NZ_CP016211_1_8252097_8253245 | -
rxn09478_c0: acyl-CoA oxidase (dodecanoyl-CoA), peroxisomal | O2 + Lauroyl-CoA -> H2O2 + (2E)-Dodecenoyl-CoA | cytosol | 1.3.3.6 | NZ_CP016211_1_8252097_8253245 | -
rxn09479_c0: acyl-CoA oxidase (decanoyl-CoA), peroxisomal | O2 + Decanoyl-CoA -> H2O2 + (2E)-Decenoyl-CoA | cytosol | 1.3.3.6 | NZ_CP016211_1_8252097_8253245 | -
rxn13667_c0: b-ketoacyl synthetase (Iso-C14:0) | 12 H+ + 8 NADPH + 4 Malonyl-acyl-carrierprotein- + Iso-C6:0 ACP -> 4 CO2 + 4 H2O + 8 NADP + 4 ACP + Iso-C14:0 ACP | cytosol | 2.3.1.179, 2.3.1.41 | NZ_CP016211_1_5654920_5653655 | -
rxn13668_c0: b-ketoacyl synthetase (Iso-C15:0) | 12 H+ + 8 NADPH + 4 Malonyl-acyl-carrierprotein- + Iso-C7:0 ACP -> 4 CO2 + 4 H2O + 8 NADP + 4 ACP + iso-C15:0 ACP | cytosol | 2.3.1.179, 2.3.1.41 | NZ_CP016211_1_5654920_5653655 | -
rxn13669_c0: b-ketoacyl synthetase (C15:0) | 15 H+ + 10 NADPH + 5 Malonyl-acyl-carrierprotein- + Fatty Acid (n-C5:0 ACP) -> 5 CO2 + 5 H2O + 10 NADP + 5 ACP + pentadecanoyl-ACP (n-C15:0ACP) | cytosol | 2.3.1.179, 2.3.1.41 | NZ_CP016211_1_5654920_5653655 | -
rxn13671_c0: b-ketoacyl synthetase (Iso-C16:0) | 15 H+ + 10 NADPH + 5 Malonyl-acyl-carrierprotein- + Iso-C6:0 ACP -> 5 CO2 + 5 H2O + 10 NADP + 5 ACP + Iso-C16:0 ACP | cytosol | 2.3.1.179, 2.3.1.41 | NZ_CP016211_1_5654920_5653655 | -
rxn13673_c0: b-ketoacyl synthetase (C17:0) | 18 H+ + 12 NADPH + 6 Malonyl-acyl-carrierprotein- + Fatty Acid (n-C5:0 ACP) -> 6 CO2 + 6 H2O + 12 NADP + 6 ACP + heptadecanoyl-ACP (n-C17:0ACP) | cytosol | 2.3.1.179, 2.3.1.41 | NZ_CP016211_1_5654920_5653655 | -

Genes: NZ_CP016211_1_13304001_13305551, NZ_CP016211_1_13551650_13550145, NZ_CP016211_1_3178756_3177104, NZ_CP016211_1_5282130_5280631, NZ_CP016211_1_8035431_8036960, NZ_CP016211_1_8438867_8440465, NZ_CP016211_1_9373393_9375018, NZ_CP016211_1_3427563_3426823, NZ_CP016211_1_13983376_13982402, NZ_CP016211_1_3443720_3442746, NZ_CP016211_1_5654920_5653655, NZ_CP016211_1_5961538_5960567, NZ_CP016211_1_8252097_8253245